GMP biosynthesis in Mesorhizobium tamadayense

Class: Purine metabolism. Proteins placed by automatic annotation (unreviewed entries).

Sub-pathway: GMP from XMP (L-Gln route)
Step 1 of 1: GMP synthase (glutamine-hydrolyzing) (EC 6.3.5.2). Genes: guaA (EH240_21845, A0A3P3FE13)
  XMP + L-glutamine + ATP + H2O = GMP + L-glutamate + AMP + diphosphate + 2 H(+) [RHEA:11680]
